Arginine biosynthesis in Leptodesmis sichuanensis A121

Genome GCF_021379005.1 (Cyanobacteriota); 11 of 12 orthologous groups present.

- ArgA, N-acetylglutamate synthase (COG1246; EC 2.3.1.1): KIK02_RS08715 (WP_315874424.1, 193 aa), KIK02_RS13895 (WP_233743205.1, 201 aa), KIK02_RS14830 (WP_233743375.1, 152 aa)
  L-glutamate + acetyl-CoA = N-acetyl-L-glutamate + CoA + H(+)
- ArgJ, Glutamate N-acetyltransferase (ornithine transacetylase) (COG1364; EC 2.3.1.1;EC 2.3.1.35): KIK02_RS11765 (WP_233748744.1, 413 aa)
  L-glutamate + acetyl-CoA = N-acetyl-L-glutamate + CoA + H(+); N(2)-acetyl-L-ornithine + L-glutamate = N-acetyl-L-glutamate + L-ornithine
- ArgB, N-acetylglutamate kinase (COG0548; EC 2.7.2.8): KIK02_RS08665 (WP_233748203.1, 298 aa)
  N-acetyl-L-glutamate + ATP = N-acetyl-L-glutamyl 5-phosphate + ADP
- ArgC, N-acetyl-gamma-glutamylphosphate reductase (COG0002; EC 1.2.1.38): KIK02_RS01920 (WP_233746010.1, 352 aa)
  N-acetyl-L-glutamate 5-semialdehyde + phosphate + NADP(+) = N-acetyl-L-glutamyl 5-phosphate + NADPH + H(+)
- ArgD, Acetylornithine aminotransferase (COG4992; EC 2.6.1.11;EC 2.6.1.17): KIK02_RS03820 (WP_315874417.1, 425 aa)
  N(2)-acetyl-L-ornithine + 2-oxoglutarate = N-acetyl-L-glutamate 5-semialdehyde + L-glutamate; N-succinyl-(2S,6S)-2,6-diaminopimelate + 2-oxoglutarate = (S)-2-succinylamino-6-oxoheptanedioate + L-glutamate
- ArgE, Acetylornithine deacetylase (COG0624; EC 3.5.1.16): KIK02_RS08885 (WP_233748242.1, 393 aa), KIK02_RS17775 (WP_233743907.1, 414 aa)
  N(2)-acetyl-L-ornithine + H2O = L-ornithine + acetate
- CarA, Carbamoylphosphate synthase small subunit (COG0505; EC 6.3.5.5): KIK02_RS04305 (WP_233747243.1, 384 aa)
  hydrogencarbonate + L-glutamine + 2 ATP + H2O = carbamoyl phosphate + L-glutamate + 2 ADP + phosphate + 2 H(+)
- CarB, Carbamoylphosphate synthase large subunit (COG0458; EC 6.3.5.5): KIK02_RS16925 (WP_233748930.1, 1095 aa)
  hydrogencarbonate + L-glutamine + 2 ATP + H2O = carbamoyl phosphate + L-glutamate + 2 ADP + phosphate + 2 H(+)
- ArgF, Ornithine carbamoyltransferase (COG0078; EC 2.1.3.3): KIK02_RS03895 (WP_233746931.1, 307 aa)
  carbamoyl phosphate + L-ornithine = L-citrulline + phosphate + H(+)
- ArgG, Argininosuccinate synthase (COG0137; EC 6.3.4.5): KIK02_RS19060 (WP_233744129.1, 400 aa)
  L-citrulline + L-aspartate + ATP = 2-(N(omega)-L-arginino)succinate + AMP + diphosphate + H(+)
- ArgH, Argininosuccinate lyase (COG0165; EC 4.3.2.1): KIK02_RS17650 (WP_233743883.1, 470 aa)
  2-(N(omega)-L-arginino)succinate = fumarate + L-arginine
Not found in this genome: ArgD (COG0160)
